Tyrosine metabolism - Arcobacter ellisii
KEGG pathway aell00350
Organism: Arcobacter ellisii (Prokaryotes > Bacteria > Campylobacterota > Arcobacter)
Derived from the reference map by orthology, which does not show that the pathway is active here.
Class: Metabolism > Amino acid metabolism

[Reactions]
- L-Tyrosine <=> 3-(4-Hydroxyphenyl)pyruvate. L-Tyrosine + 2-Oxoglutarate <=> 3-(4-Hydroxyphenyl)pyruvate + L-Glutamate (R00734, EC 2.6.1.1, 2.6.1.9). Catalysed by aspartate aminotransferase: aspB (AELL_1056); histidinol-phosphate aminotransferase: hisC (AELL_2593).
